Organism: Schrenkiella parvula
Source: MapMan bin assignment (PLAZA 5.0)

Genes assigned to this bin (1):
- Sp7g22350

MapMan bin: Vesicle trafficking > endocytic trafficking > ESCRT-mediated sorting > ESCRT-III complex > regulatory component PROS
Identifier: 22.4.1.3.8
Parent bin: Vesicle trafficking > endocytic trafficking > ESCRT-mediated sorting > ESCRT-III complex
